Organism: Thiohalorhabdus denitrificans. Proteins placed by automatic annotation (unreviewed entries).

Sub-pathway: L-histidine from 5-phospho-alpha-D-ribose 1-diphosphate
Step 1 of 9: ATP phosphoribosyltransferase (EC 2.4.2.17). Genes: hisG (SAMN05661077_2296, A0A0P9C6Y3)
  1-(5-phospho-beta-D-ribosyl)-ATP + diphosphate = 5-phospho-alpha-D-ribose 1-diphosphate + ATP [RHEA:18473]
Step 3 of 9: phosphoribosyl-AMP cyclohydrolase (EC 3.5.4.19); phosphoribosyl-ATP diphosphatase (EC 3.6.1.31). Genes: hisI (SAMN05661077_2302, A0A0P9EE18)
  1-(5-phospho-beta-D-ribosyl)-5'-AMP + H2O = 1-(5-phospho-beta-D-ribosyl)-5-[(5-phospho-beta-D-ribosylamino)methylideneamino]imidazole-4-carboxamide [RHEA:20049]
  1-(5-phospho-beta-D-ribosyl)-ATP + H2O = 1-(5-phospho-beta-D-ribosyl)-5'-AMP + diphosphate + H(+) [RHEA:22828]
Step 4 of 9: 1-(5-phosphoribosyl)-5-[(5-phosphoribosylamino)methylideneamino]imidazole-4-carboxamide isomerase (EC 5.3.1.16). Genes: hisA (SAMN05661077_2300, A0A0P9C688)
  1-(5-phospho-beta-D-ribosyl)-5-[(5-phospho-beta-D-ribosylamino)methylideneamino]imidazole-4-carboxamide = 5-[(5-phospho-1-deoxy-D-ribulos-1-ylimino)methylamino]-1-(5-phospho-beta-D-ribosyl)imidazole-4-carboxamide [RHEA:15469]
Step 5 of 9: imidazole glycerol-phosphate synthase (EC 4.3.2.10). Genes: hisF (SAMN05661077_2301, A0A0P9CND4)
  5-[(5-phospho-1-deoxy-D-ribulos-1-ylimino)methylamino]-1-(5-phospho-beta-D-ribosyl)imidazole-4-carboxamide + L-glutamine = D-erythro-1-(imidazol-4-yl)glycerol 3-phosphate + 5-amino-1-(5-phospho-beta-D-ribosyl)imidazole-4-carboxamide + L-glutamate + H(+) [RHEA:24793]
Step 5 of 9: imidazole glycerol-phosphate synthase (EC 4.3.2.10); glutaminase (EC 3.5.1.2). Genes: hisH (SAMN05661077_2299, A0A0P9EQ28)
  5-[(5-phospho-1-deoxy-D-ribulos-1-ylimino)methylamino]-1-(5-phospho-beta-D-ribosyl)imidazole-4-carboxamide + L-glutamine = D-erythro-1-(imidazol-4-yl)glycerol 3-phosphate + 5-amino-1-(5-phospho-beta-D-ribosyl)imidazole-4-carboxamide + L-glutamate + H(+) [RHEA:24793]
  L-glutamine + H2O = L-glutamate + NH4(+) [RHEA:15889]
Step 6 of 9: imidazoleglycerol-phosphate dehydratase (EC 4.2.1.19). Genes: hisB (SAMN05661077_2298, A0A0P9CCJ7)
  D-erythro-1-(imidazol-4-yl)glycerol 3-phosphate = 3-(imidazol-4-yl)-2-oxopropyl phosphate + H2O [RHEA:11040]
Step 7 of 9: histidinol-phosphate transaminase (EC 2.6.1.9). Genes: hisC (SAMN05661077_1121, A0A0P9CKF4)
  L-histidinol phosphate + 2-oxoglutarate = 3-(imidazol-4-yl)-2-oxopropyl phosphate + L-glutamate [RHEA:23744]
Step 9 of 9: histidinol dehydrogenase (EC 1.1.1.23). Genes: hisD (SAMN05661077_2297, A0A0N8PN59)
  L-histidinol + 2 NAD(+) + H2O = L-histidine + 2 NADH + 3 H(+) [RHEA:20641]

Not placed at a step:
Other members. Genes: hisZ (SAMN05661077_0677, A0A0P9C5C2)

Pathway: L-histidine biosynthesis (amino-acid biosynthesis) in Thiohalorhabdus denitrificans.
